Pathway: Phosphonate and phosphinate metabolism - Dechloromonas denitrificans
KEGG pathway dden00440
Organism: Dechloromonas denitrificans (Prokaryotes > Bacteria > Betaproteobacteria > Dechloromonas)
The steps and any description are KEGG's general ones. This genome's genes are matched to them by orthology.
Class: Metabolism > Metabolism of other amino acids

Reactions:
  Phosphonoacetaldehyde => Acetaldehyde. Phosphonoacetaldehyde + H2O <=> Acetaldehyde + Orthophosphate (R00747, EC 3.11.1.1). Catalysed by phosphonoacetaldehyde hydrolase: KI615_17825.
  2-Aminoethylphosphonate => Phosphonoacetaldehyde. 2-Aminoethylphosphonate + Pyruvate <=> Phosphonoacetaldehyde + L-Alanine (R04152, EC 2.6.1.37). Catalysed by 2-aminoethylphosphonate-pyruvate transaminase: KI615_17815.
  N-Monomethyl-2-aminoethylphosphonate => Phosphonoacetaldehyde. N-Monomethyl-2-aminoethylphosphonate + Acceptor + H2O <=> Phosphonoacetaldehyde + Methylamine + Reduced acceptor (R13438, EC 1.5.99.16). Catalysed by 2-(methylaminoethyl)phosphonate dehydrogenase (acceptor): KI615_17820.
  (1R)-(2-Amino-1-hydroxyethyl)phosphonate => Phosphonoacetaldehyde. (1R)-(2-Amino-1-hydroxyethyl)phosphonate <=> Phosphonoacetaldehyde + Ammonia (R13195, EC 4.3.1.33). Catalysed by (R)-1-hydroxy-2-aminoethylphosphonate ammonia-lyase: KI615_17790.
